Murein Biosynthesis in Salinivirga cyanobacteriivorans L21 Spi D4
Subsystem of EMBL GEMs Salinivirga cyanobacteriivorans L21 Spi D4, a genome-scale metabolic model of Salinivirga cyanobacteriivorans L21 Spi D4. It holds 9 reactions and 4 genes.
The model file names no subsystems; reactions are grouped by the subsystem or pathway that their identifiers have in BiGG, VMH, KEGG or MetaCyc, so a group may be only a fragment of its pathway.

1. Murein D,D-carboxypeptidase (murein5p3p) (periplasm) (MDDCP5pp), EC 3.4.16.4
   H2O + Two linked disacharide pentapeptide and tripeptide murein units (uncrosslinked, middle of chain) -> D-Alanine + Two linked disacharide tetrapeptide and tripeptide murein units (uncrosslinked, middle of chain)  (periplasm)

2. Murein polymerizing transglycosylase (MPTG)
   2 Undecaprenyl-diphospho-N-acetylmuramoyl-(N-acetylglucosamine)-L-ala-D-glu-meso-2,6-diaminopimeloyl-D-ala-D-ala [cytosol] -> 2 H+ [cytosol] + 2 Undecaprenyl diphosphate [cytosol] + Two linked disacharide pentapeptide murein units (uncrosslinked, middle of chain) [periplasm]
   Genes: WP_057952643.1 or WP_057953476.1 or WP_057954741.1

3. Murein crosslinking transpeptidase 1A:(A2pm->D-ala) (periplasm) (MCTP1App)
   Two linked disacharide pentapeptide murein units (uncrosslinked, middle of chain) -> D-Alanine + Two disacharide linked murein units, pentapeptide crosslinked tetrapeptide (A2pm->D-ala) (middle of chain)  (periplasm)
   Genes: WP_057953476.1 or WP_057953667.1

4. Murein D,D-carboxypeptidase (murein5px4p) (periplasm) (MDDCP1pp), EC 3.4.16.4
   H2O + Two disacharide linked murein units, pentapeptide crosslinked tetrapeptide (A2pm->D-ala) (middle of chain) -> D-Alanine + Two disacharide linked murein units, tetrapeptide corsslinked tetrapeptide (A2pm->D-ala) (middle of chain)  (periplasm)

5. Murein crosslinking transpeptidase 1B:(A2pm->A2pm) (periplasm) (MCTP1Bpp)
   Two linked disacharide pentapeptide murein units (uncrosslinked, middle of chain) -> D-Alanyl-D-alanine + Two disacharide linked murein units, pentapeptide corsslinked tripeptide (A2pm->A2pm) (middle of chain)  (periplasm)
   Genes: WP_057953476.1 or WP_057953667.1

6. Murein L,D-carboxypeptidase (murein5px3p) (periplasm) (MLDCP3App), EC 3.4.17.13
   H2O + Two disacharide linked murein units, pentapeptide corsslinked tripeptide (A2pm->A2pm) (middle of chain) -> D-Alanyl-D-alanine + Two disacharide linked murein units, tripeptide crosslinked tripeptide (A2pm->A2pm) (middle of chain)  (periplasm)

7. Murein polymerizing transglycosylase 2 (three linked units) (MPTG2)
   Undecaprenyl-diphospho-N-acetylmuramoyl-(N-acetylglucosamine)-L-ala-D-glu-meso-2,6-diaminopimeloyl-D-ala-D-ala [cytosol] + Two linked disacharide pentapeptide murein units (uncrosslinked, middle of chain) [periplasm] -> H+ [cytosol] + Undecaprenyl diphosphate [cytosol] + Three linked disacharide pentapeptide murein units (uncrosslinked, middle of chain) [periplasm]
   Genes: WP_057953476.1 or WP_057954741.1

8. Murein crosslinking transpeptidase 1A:(A2pm->D-ala) (periplasm) (MCTP2App)
   Three linked disacharide pentapeptide murein units (uncrosslinked, middle of chain) -> 2 D-Alanine + Three disacharide linked murein units (pentapeptide crosslinked tetrapeptide (A2pm->D-ala) tetrapeptide corsslinked tetrapeptide (A2pm->D-ala)) (middle of chain)  (periplasm)
   Genes: WP_057953476.1 or WP_057953667.1

9. Murein D,D-carboxypeptidase (murein5px4px4p) (periplasm) (MDDCP2pp), EC 3.4.16.4
   H2O + Three disacharide linked murein units (pentapeptide crosslinked tetrapeptide (A2pm->D-ala) tetrapeptide corsslinked tetrapeptide (A2pm->D-ala)) (middle of chain) -> D-Alanine + Three disacharide linked murein units (tetrapeptide crosslinked tetrapeptide (A2pm->D-ala) & tetrapeptide corsslinked tetrapeptide (A2pm->D-ala)) (middle of chain)  (periplasm)